KBase model GCF_000147335.1: Oxidative Phosphorylation
Organism: Gloeothece verrucosa PCC 7822
17 reactions and 25 genes.
The model file names no subsystems; reactions are grouped by the subsystem or pathway that their identifiers have in BiGG, VMH, KEGG or MetaCyc, so a group may be only a fragment of its pathway.

- NADPH + H+ + Ubiquinone-8 => NADP + Ubiquinol-8 in the cytosol. quinone reductase (EC 1.6.5.2, 1.6.99.6), encoded by CYAN7822_RS24475 and CYAN7822_RS12305 and CYAN7822_RS17515 and CYAN7822_RS24485 and CYAN7822_RS12300 and CYAN7822_RS24480.
- 2 H+ [cytosol] + H2 [cytosol] + Ubiquinone-8 [cytosol] => 2 H+ [extracellular space] + Ubiquinol-8 [cytosol]. hydrogenase (ubiquinone-8: 2 protons) (EC 1.18.99.1), encoded by (CYAN7822_RS08135 and CYAN7822_RS08130) or CYAN7822_RS08000.
- FADH2 + Ubiquinone-8 => FAD + H+ + Ubiquinol-8 in the cytosol. succinate dehyrdogenase, encoded by CYAN7822_RS15010 and CYAN7822_RS07565.
- NADH + H+ + 2-Demethylmenaquinone 8 => NAD + 2-Demethylmenaquinol 8 in the cytosol. quinone reductase (EC 1.6.5.2, 1.6.5.3), encoded by CYAN7822_RS00955 and CYAN7822_RS07210 and CYAN7822_RS08475 and CYAN7822_RS10620 and CYAN7822_RS28700.
- NADH [cytosol] + 3.8 H+ [cytosol] + 2-Demethylmenaquinone 8 [cytosol] <=> NAD [cytosol] + 2.8 H+ [extracellular space] + 2-Demethylmenaquinol 8 [cytosol]. NADH dehydrogenase (demethylmenaquinone-8 & 2.8 protons) (EC 1.6.5.3), encoded by CYAN7822_RS24475 and CYAN7822_RS12305 and CYAN7822_RS17515 and CYAN7822_RS24485 and CYAN7822_RS12300 and CYAN7822_RS24480.
- NADH [cytosol] + NADP [cytosol] + 2 H+ [extracellular space] <=> NAD [cytosol] + NADPH [cytosol] + 2 H+ [cytosol]. NAD(P) transhydrogenase (EC 1.6.1.1), encoded by CYAN7822_RS10055 and CYAN7822_RS22675 and CYAN7822_RS10060 and CYAN7822_RS22670 and CYAN7822_RS10065.
- L-Lactate + Ubiquinone-8 => Pyruvate + Ubiquinol-8 in the cytosol. lactate oxidation (EC 1.1.2.3), encoded by CYAN7822_RS21655.
- NADPH + H+ + 2-Demethylmenaquinone 8 => NADP + 2-Demethylmenaquinol 8 in the cytosol. quinone reductase (EC 1.6.5.2, 1.6.99.6), encoded by CYAN7822_RS24475 and CYAN7822_RS17515 and CYAN7822_RS12305 and CYAN7822_RS24485 and CYAN7822_RS12300 and CYAN7822_RS24480.
- 2 H+ [cytosol] + Nitrate [cytosol] + Ubiquinol-8 [cytosol] => H2O [cytosol] + 2 H+ [extracellular space] + Nitrite [cytosol] + Ubiquinone-8 [cytosol]. Nitrate reductase (Ubiquinol-8) (EC 1.7.99.4), encoded by CYAN7822_RS06305.
- 2 H+ [cytosol] + Nitrate [cytosol] + Menaquinol 8 [cytosol] <=> H2O [cytosol] + 2 H+ [extracellular space] + Nitrite [cytosol] + Menaquinone 8 [cytosol]. Nitrate reductase (Menaquinol-8), encoded by CYAN7822_RS06305.
- NADH + H+ + Menaquinone 8 => NAD + Menaquinol 8 in the cytosol. NADH dehydrogenase (menaquinone-8 & 0 protons) (EC 1.6.5.3), encoded by CYAN7822_RS00955 and CYAN7822_RS07210 and CYAN7822_RS08475 and CYAN7822_RS10620 and CYAN7822_RS28700.
- 0.5 O2 [cytosol] + 2 H+ [cytosol] + Menaquinol 8 [cytosol] => H2O [cytosol] + 2 H+ [extracellular space] + Menaquinone 8 [cytosol]. cytochrome oxidase bd (menaquinol-8: 2 protons), encoded by CYAN7822_RS08000 or CYAN7822_RS07995 or CYAN7822_RS05205.
- NADH [cytosol] + 3 H+ [cytosol] + Menaquinone 8 [cytosol] => NAD [cytosol] + 2 H+ [extracellular space] + Menaquinol 8 [cytosol]. NADH dehydrogenase (menaquinone-8 & 2 protons) (EC 1.6.5.3), encoded by CYAN7822_RS24475 and CYAN7822_RS12305 and CYAN7822_RS17515 and CYAN7822_RS24485 and CYAN7822_RS12300 and CYAN7822_RS24480.
- NADPH + H+ + Menaquinone 8 => NADP + Menaquinol 8 in the cytosol. NADPH Quinone Reductase (Menaquinone-8) (EC 1.6.99.6), encoded by CYAN7822_RS24475 and CYAN7822_RS12305 and CYAN7822_RS17515 and CYAN7822_RS24485 and CYAN7822_RS12300 and CYAN7822_RS24480.
- L-Lactate + Menaquinone 8 => Pyruvate + Menaquinol 8 in the cytosol. L-Lactate dehydrogenase (menaquinone) (EC 1.1.2.3), encoded by CYAN7822_RS21655.
- 2 H+ [cytosol] + H2 [cytosol] + Menaquinone 8 [cytosol] => 2 H+ [extracellular space] + Menaquinol 8 [cytosol]. Hydrogenase (menaquinone8: 2 protons) (EC 1.18.99.1), encoded by CYAN7822_RS08135 and CYAN7822_RS08130.
- 2 H+ [cytosol] + H2 [cytosol] + 2-Demethylmenaquinone 8 [cytosol] => 2 H+ [extracellular space] + 2-Demethylmenaquinol 8 [cytosol]. Hydrogenase (Demethylmenaquinone-8: 2 protons) (EC 1.18.99.1), encoded by CYAN7822_RS08135 and CYAN7822_RS08130.